Organism: Sorghum bicolor
Source: PlantRegMap
Method: promoter motif matches that lie in conserved elements or pass the FunTFBS conservation filter

Targets with a functional binding site (FunTFBS) (25):
Sobic.001G055400 Sobic.001G162100 Sobic.003G313700 Sobic.008G035800 Sobic.001G101600 Sobic.007G013300 Sobic.001G343601 Sobic.001G122500 Sobic.002G060900 Sobic.001G279350 Sobic.003G342900 Sobic.005G226100 Sobic.003G251200 Sobic.004G174100 Sobic.001G119500 Sobic.009G035900 Sobic.009G219000 Sobic.002G258100 Sobic.002G003400 Sobic.009G013600 Sobic.004G101300 Sobic.001G358700 Sobic.009G190500 Sobic.002G373400 Sobic.002G298800

Targets with a motif in a conserved element (62):
Sobic.001G003000, Sobic.001G084900, Sobic.001G085000, Sobic.001G100200, Sobic.001G110400, Sobic.001G119400, Sobic.001G142900, Sobic.001G182700, Sobic.001G251800, Sobic.001G313800, Sobic.001G341600, Sobic.001G353000, Sobic.001G400601, Sobic.001G416000, Sobic.002G115400, Sobic.002G281900, Sobic.002G307900, Sobic.003G005000, Sobic.003G074900, Sobic.003G125000, Sobic.003G168800, Sobic.003G168900, Sobic.003G320800, Sobic.003G327600, Sobic.003G334000,
Sobic.003G358150, Sobic.004G058500, Sobic.004G066401, Sobic.004G101800, Sobic.004G161900, Sobic.004G193600, Sobic.004G228850, Sobic.004G299401, Sobic.004G313900, Sobic.004G337600, Sobic.004G342200, Sobic.005G129400, Sobic.006G048201, Sobic.006G100332, Sobic.006G106800, Sobic.006G111000, Sobic.006G232100, Sobic.006G259501, Sobic.007G021800, Sobic.007G131300, Sobic.007G157700, Sobic.007G179332, Sobic.008G055900, Sobic.008G095200, Sobic.008G102100,
Sobic.008G102150, Sobic.008G102300, Sobic.009G035300, Sobic.009G064200, Sobic.009G065800, Sobic.009G162800, Sobic.009G172700, Sobic.009G182200, Sobic.009G203500, Sobic.009G205400, Sobic.009G241700, Sobic.009G247700

Regulon: Sobic.003G341100 targets
